ABC transporters - Salvelinus namaycush (lake trout)
KEGG pathway snh02010
Organism: Salvelinus namaycush (lake trout) (Eukaryotes > Animals > Fishes > other Teleostei)
Projected from a reference pathway through KEGG orthologs, so not all of it need apply to this organism.
Class: Environmental Information Processing > Membrane transport

[Genes]
120053520: cystic fibrosis transmembrane conductance regulator-like [K05031; EC 5.6.1.6]
120066717: cystic fibrosis transmembrane conductance regulator-like isoform X1 [K05031; EC 5.6.1.6]
120052367: ATP-binding cassette sub-family C member 8-like [K05032]
abcc8 (120066623): ATP-binding cassette sub-family C member 8 [K05032]
120032290: ATP-binding cassette sub-family C member 9-like isoform X1 [K05033]
120050102: ATP-binding cassette sub-family C member 9-like [K05033]
120030237: phospholipid-transporting ATPase ABCA1-like [K05641]
120034926: phospholipid-transporting ATPase ABCA1-like isoform X1 [K05641]
120048072: phospholipid-transporting ATPase ABCA1-like isoform X1 [K05641]
120048976: phospholipid-transporting ATPase ABCA1-like [K05641]
120052909: phospholipid-transporting ATPase ABCA1-like isoform X1 [K05641]
abca7 (120054032): phospholipid-transporting ATPase ABCA1 [K05641]
120061998: phospholipid-transporting ATPase ABCA1-like isoform X1 [K05641]
abca2 (120051532): ATP-binding cassette sub-family A member 2 [K05642]
120063278: ATP-binding cassette sub-family A member 2-like isoform X1 [K05642]
abca3b (120044840): ATP-binding cassette sub-family A member 3 [K05643]
abca4a (120028044): retinal-specific phospholipid-transporting ATPase ABCA4a [K05644]
abca12 (120057807): LOW QUALITY PROTEIN: uncharacterized protein abca12 [K05646]
abca5 (120046686): ATP-binding cassette sub-family A member 5 [K05648]
120031373: antigen peptide transporter 1-like [K05653; EC 7.4.2.14]
120048383: antigen peptide transporter 1-like [K05653; EC 7.4.2.14]
120022500: antigen peptide transporter 2-like [K05654; EC 7.4.2.14]
120027264: antigen peptide transporter 2-like [K05654; EC 7.4.2.14]
tap2t (120046213): antigen peptide transporter 2 [K05654; EC 7.4.2.14]
abcb8 (120055972): mitochondrial potassium channel ATP-binding subunit [K05655]
abcb9 (120055040): ATP-binding cassette sub-family B member 9 [K05656]
120062784: LOW QUALITY PROTEIN: ATP-binding cassette sub-family B member 9-like [K05656]
120029570: ATP-binding cassette sub-family B member 10, mitochondrial-like isoform X1 [K05657]
120046004: ATP-binding cassette sub-family B member 10, mitochondrial-like [K05657]
120031179: ATP-dependent translocase ABCB1-like isoform X1 [K05658; EC 7.6.2.2]
120048786: ATP-dependent translocase ABCB1-like isoform X1 [K05658; EC 7.6.2.2]
120047322: ATP-dependent translocase ABCB1-like [K05660]
120047323: ATP-dependent translocase ABCB1-like [K05660]
120033690: ATP-binding cassette sub-family B member 6, mitochondrial-like [K05661]
120051221: ATP-binding cassette sub-family B member 6, mitochondrial-like isoform X1 [K05661]
abcb7 (120039316): ATP-binding cassette sub-family B member 7, mitochondrial [K05662]
120033298: bile salt export pump-like [K05664]
abcb11a (120064012): bile salt export pump [K05664]
120017544: multidrug resistance-associated protein 1-like [K05665; EC 7.6.2.3]
120037252: multidrug resistance-associated protein 1-like [K05665; EC 7.6.2.3]
120038410: multidrug resistance-associated protein 1-like [K05665; EC 7.6.2.3]
120038416: multidrug resistance-associated protein 1-like [K05665; EC 7.6.2.3]
120038425: multidrug resistance-associated protein 1-like [K05665; EC 7.6.2.3]
120038426: multidrug resistance-associated protein 1-like [K05665; EC 7.6.2.3]
abcc2 (120017506): canalicular multispecific organic anion transporter 1 isoform X1 [K05666]
abcc3 (120029536): canalicular multispecific organic anion transporter 2 isoform X1 [K05667]
120046082: canalicular multispecific organic anion transporter 2-like isoform X1 [K05667]
120018457: multidrug resistance-associated protein 5-like [K05668]
120029072: multidrug resistance-associated protein 5-like [K05668]
wu:fb13g09 (120047989): multidrug resistance-associated protein 5 [K05668]
120033225: multidrug resistance-associated protein 4-like [K05673]
120033739: multidrug resistance-associated protein 4-like [K05673]
120050762: multidrug resistance-associated protein 4-like [K05673]
120050765: multidrug resistance-associated protein 4-like [K05673]
120051320: multidrug resistance-associated protein 4-like [K05673]
120057791: multidrug resistance-associated protein 4-like [K05673]
120032568: multidrug resistance-associated protein 7-like [K05674]
120066328: multidrug resistance-associated protein 7-like [K05674]
abcd1 (120059047): ATP-binding cassette sub-family D member 1 [K05675; EC 7.6.2.4]
120031950: ATP-binding cassette sub-family D member 2-like [K05676; EC 7.6.2.4]
120049318: ATP-binding cassette sub-family D member 2-like [K05676; EC 7.6.2.4]
120020438: ATP-binding cassette sub-family D member 3-like [K05677; EC 7.6.2.4]
120027867: ATP-binding cassette sub-family D member 3-like isoform X1 [K05677; EC 7.6.2.4]
abcd3a (120050904): ATP-binding cassette sub-family D member 3a [K05677; EC 7.6.2.4]
120055837: ATP-binding cassette sub-family D member 3-like isoform X1 [K05677; EC 7.6.2.4]
abcd4 (120038701): ATP-binding cassette sub-family D member 4 [K05678; EC 7.6.2.8]
120018443: ATP-binding cassette sub-family G member 1-like [K05679]
120028978: ATP-binding cassette sub-family G member 1-like isoform X1 [K05679]
120018860: ATP-binding cassette sub-family G member 4-like [K05680]
abcg4a (120057387): ATP-binding cassette sub-family G member 4 [K05680]
120035155: broad substrate specificity ATP-binding cassette transporter ABCG2-like [K05681]
120035172: broad substrate specificity ATP-binding cassette transporter ABCG2-like [K05681]
120040277: broad substrate specificity ATP-binding cassette transporter ABCG2-like [K05681]
abcg5 (120029968): ATP-binding cassette sub-family G member 5 [K05683]
abcg8 (120029967): ATP-binding cassette sub-family G member 8 [K05684]
